Inorganic Ion Transport and Metabolism in Alicyclobacillus macrosporangiidus CPP55
Subsystem of EMBL GEMs Alicyclobacillus macrosporangiidus CPP55, a genome-scale metabolic model of Alicyclobacillus macrosporangiidus CPP55. It holds 20 reactions and 11 genes.
The model file names no subsystems; reactions are grouped by the subsystem or pathway that their identifiers have in BiGG, VMH, KEGG or MetaCyc, so a group may be only a fragment of its pathway.

1. Cadmium (+2) transport in via permease (no H+) (CD2tpp)
   Cadmium [periplasm] → Cadmium [cytosol]
   Genes: WP_081841678.1

2. Chloride transport out via proton antiport (2:1) (periplasm) (CLt3_2pp)
   H+ [cytosol] + 2 Chloride [periplasm] → 2 Chloride [cytosol] + H+ [periplasm]
   Genes: WP_051663067.1

3. Cobalt transport in via permease (no H+) (COBALT2tpp)
   Co2+ [periplasm] → Co2+ [cytosol]
   Genes: WP_081841678.1

4. Cuprous Oxidase (Cu+1) (CU1Opp), EC 1.16.3
   4 Cu+ + 4 H+ + O2 → 4 Cu2+ + 2 H2O  (periplasm)
   Genes: WP_081841156.1 or WP_081841492.1

5. Copper transport in via permease (no H+) (CU2tpp)
   Cu2+ [periplasm] → Cu2+ [cytosol]
   Genes: WP_081841678.1

6. Iron (II) transport via ABC system (periplasm) (FE2abcpp)
   ATP [cytosol] + H2O [cytosol] + Fe2+ [periplasm] → ADP [cytosol] + Fe2+ [cytosol] + H+ [cytosol] + Phosphate [cytosol]
   Genes: WP_029423235.1

7. Iron (II) transport in via proton symport (periplasm) (FE2t2pp)
   Fe2+ [periplasm] + H+ [periplasm] → Fe2+ [cytosol] + H+ [cytosol]
   Genes: WP_051663094.1

8. Iron (+2) transport in via permease (no H+) (FE2tpp)
   Fe2+ [periplasm] → Fe2+ [cytosol]
   Genes: WP_081841678.1

9. Ferroxidase (FEROpp), EC 1.16.3.1
   4 Fe2+ + 4 H+ + O2 → 4 Fe3+ + 2 H2O  (periplasm)
   Genes: WP_081841156.1 or WP_081841492.1

10. Potassium transport out via proton antiport (periplasm) (Kt3pp)
   Potassium [cytosol] + H+ [periplasm] → H+ [cytosol] + Potassium [periplasm]
   Genes: WP_081841665.1

11. Manganese transport in via permease (no H+) (MN2tpp)
   Mn2+ [periplasm] → Mn2+ [cytosol]
   Genes: WP_081841678.1

12. Sodium transport out via proton antiport (cytoplasm to periplasm) (NAt3pp)
   Sodium [cytosol] + H+ [periplasm] → H+ [cytosol] + Sodium [periplasm]
   Genes: WP_029420022.1 or WP_035461956.1 or WP_081841665.1

13. Ammonia reversible transport (periplasm) (NH4tpp)
   Ammonium [periplasm] ⇌ Ammonium [cytosol]
   Genes: none (spontaneous)

14. Nitrite transport in via proton symport, reversible (periplasm) (NO2t2rpp)
   H+ [periplasm] + Nitrite [periplasm] ⇌ H+ [cytosol] + Nitrite [cytosol]
   Genes: WP_051663059.1

15. O2 transport via diffusion (periplasm) (O2tpp)
   O2 [periplasm] ⇌ O2 [cytosol]
   Genes: none (spontaneous)

16. Phosphate reversible transport via symport (periplasm) (PIt2rpp)
   H+ [periplasm] + Phosphate [periplasm] ⇌ H+ [cytosol] + Phosphate [cytosol]
   Genes: WP_029421830.1

17. Salmochelin S4 Fe III transport via ABC system periplasm (SALCHS4FEabcpp)
   ATP [cytosol] + H2O [cytosol] + Salmochelin-S4-Fe-III [periplasm] → ADP [cytosol] + H+ [cytosol] + Phosphate [cytosol] + Salmochelin-S4-Fe-III [cytosol]

18. Salmochelin S4 Fe III reduction Fe III unloading (SALCHS4FER1)
   FADH2 + 2 Salmochelin-S4-Fe-III → FAD + 2 Fe2+ + 2 H+ + 2 Salmochelin-S4  (cytosol)

19. Salmochelin S4 transport secretion periplasm (SALCHS4tex)
   H+ [periplasm] + Salmochelin-S4 [periplasm] → H+ [cytosol] + Salmochelin-S4 [extracellular space]

20. Zinc transport in via permease (no H+) (ZN2tpp)
   Zinc [periplasm] → Zinc [cytosol]
   Genes: WP_081841678.1

Genes: WP_081841678.1, WP_051663067.1, WP_081841156.1, WP_081841492.1, WP_029423235.1, WP_051663094.1, WP_081841665.1, WP_029420022.1, WP_035461956.1, WP_051663059.1, WP_029421830.1